AMP biosynthesis via salvage pathway in Nocardioides aurantiacus

Class: Purine metabolism. Proteins placed by automatic annotation (unreviewed entries).

Sub-pathway: AMP from ADP
Step 1 of 1: adenylate kinase (EC 2.7.4.3). Genes: adk (EDD33_0467, A0A3N2CQG7)
  AMP + ATP = 2 ADP [RHEA:12973]

Sub-pathway: AMP from adenine
Step 1 of 1: adenine phosphoribosyltransferase (EC 2.4.2.7). Genes: apt (EDD33_1415, A0A3N2CSQ6)
  AMP + diphosphate = 5-phospho-alpha-D-ribose 1-diphosphate + adenine [RHEA:16609]
